Organism: [Clostridium] aminophilum. Proteins placed by automatic annotation (unreviewed entries).

Member: methylenetetrahydrofolate reductase (NADH) (EC 1.5.1.54); methylenetetrahydrofolate reductase [NAD(P)H] (EC 1.5.1.20). Genes: SAMN04487771_102136 (A0A1I0EW28)
  (6S)-5-methyl-5,6,7,8-tetrahydrofolate + NAD(+) = (6R)-5,10-methylene-5,6,7,8-tetrahydrofolate + NADH + H(+) [RHEA:19821]
Member: formate--tetrahydrofolate ligase (EC 6.3.4.3). Genes: fhs (SAMN04487771_103022, A0A1I0G6V5), fhs (SAMN04487771_10622, A0A1I0I0X5)
  (6S)-5,6,7,8-tetrahydrofolate + formate + ATP = (6R)-10-formyltetrahydrofolate + ADP + phosphate [RHEA:20221]
Member: methylenetetrahydrofolate dehydrogenase (NADP(+)) (EC 1.5.1.5); methenyltetrahydrofolate cyclohydrolase (EC 3.5.4.9). Genes: folD (SAMN04487771_104313, A0A1I0H6D9)
  (6R)-5,10-methylene-5,6,7,8-tetrahydrofolate + NADP(+) = (6R)-5,10-methenyltetrahydrofolate + NADPH [RHEA:22812]
  (6R)-5,10-methenyltetrahydrofolate + H2O = (6R)-10-formyltetrahydrofolate + H(+) [RHEA:23700]

Pathway: tetrahydrofolate interconversion (one-carbon metabolism) in [Clostridium] aminophilum.
